A KEGG organism pathway
Organism: Temnothorax nylanderi (Eukaryotes > Animals > Insects > Hymenoptera)
Genes are placed on KEGG's reference pathway by orthology. The organism may not use every step.
Only part of this genome's gene assignments is listed here.

Reactions
* Pyruvate + Thiamin diphosphate => 2-(alpha-Hydroxyethyl)thiamine diphosphate. Pyruvate + Thiamin diphosphate <=> 2-(alpha-Hydroxyethyl)thiamine diphosphate + CO2 (R00014, EC 1.2.4.1). Catalysed by pyruvate dehydrogenase E1 component subunit beta: Pdhb (139770555).
* 2-(alpha-Hydroxyethyl)thiamine diphosphate + Enzyme N6-(lipoyl)lysine <=> [Dihydrolipoyllysine-residue acetyltransferase] S-acetyldihydrolipoyllysine + Thiamin diphosphate (R03270, EC 1.2.4.1). Catalysed by pyruvate dehydrogenase E1 component subunit beta: Pdhb.
* Enzyme N6-(dihydrolipoyl)lysine <=> Enzyme N6-(lipoyl)lysine. Enzyme N6-(dihydrolipoyl)lysine + NAD+ <=> Enzyme N6-(lipoyl)lysine + NADH + H+ (R07618, EC 1.8.1.4). Catalysed by dihydrolipoyl dehydrogenase: 139786664.
* Oxaloacetate <=> (S)-Malate. (S)-Malate + NAD+ <=> Oxaloacetate + NADH + H+ (R00342, EC 1.1.1.37). Catalysed by malate dehydrogenase: Mdh2 (139778876).
* Phosphoenolpyruvate => Pyruvate. ATP + Pyruvate <=> ADP + Phosphoenolpyruvate (R00200, EC 2.7.1.40). Catalysed by pyruvate kinase: 139781365.
* Acetate <=> Acetyl adenylate. ATP + Acetate <=> Diphosphate + Acetyl adenylate (R00316, EC 6.2.1.1). Catalysed by acetyl-CoA synthetase: Accoas (139771752).
* Acetyl adenylate <=> Acetyl-CoA. Acetyl adenylate + CoA <=> AMP + Acetyl-CoA (R00236, EC 6.2.1.1). Catalysed by acetyl-CoA synthetase: Accoas.
* Pyruvate => Oxaloacetate. ATP + Pyruvate + HCO3- <=> ADP + Orthophosphate + Oxaloacetate (R00344, EC 6.4.1.1). Catalysed by pyruvate carboxylase: Pcb (139773477).
* Acetyl-CoA => Malonyl-CoA. ATP + Acetyl-CoA + HCO3- <=> ADP + Orthophosphate + Malonyl-CoA (R00742, EC 6.4.1.2). Catalysed by acetyl-CoA carboxylase / biotin carboxylase 1: Acc (139768614).
* Phosphoenolpyruvate => Pyruvate. Nucleoside triphosphate + Pyruvate <=> NDP + Phosphoenolpyruvate (R02320, EC 2.7.1.40). Catalysed by pyruvate kinase: 139781365.
* (S)-Malate <=> Fumarate. (S)-Malate <=> Fumarate + H2O (R01082, EC 4.2.1.2). Catalysed by fumarate hydratase, class II: 139772102.
* Ethanol <=> Acetaldehyde. Ethanol + NAD+ <=> Acetaldehyde + NADH + H+ (R00754, EC 1.1.1.1). Catalysed by S-(hydroxymethyl)glutathione dehydrogenase / alcohol dehydrogenase: Fdh (139770176).

The pathway described above: Pyruvate metabolism - Temnothorax nylanderi
KEGG pathway tny00620
Class: Metabolism > Carbohydrate metabolism
